A KEGG organism pathway
Organism: Halomonas alkalicola (Prokaryotes > Bacteria > other Gammaproteobacteria > Halomonas)
Projected from a reference pathway through KEGG orthologs, so not all of it need apply to this organism.
Only part of this genome's gene assignments is listed here.

Reaction sequence 1 (genes listed for only part of it)
1. L-Glutamate => 4-Aminobutanoate. Reaction R00261.
2. 4-Aminobutanoate <=> Succinate semialdehyde. 4-Aminobutanoate + 2-Oxoglutarate <=> Succinate semialdehyde + L-Glutamate (R01648, EC 2.6.1.19). Catalysed by 4-aminobutyrate aminotransferase / (S)-3-amino-2-methylpropionate transaminase / 5-aminovalerate transaminase: gabT (B6N23_13305); 5-aminovalerate/4-aminobutyrate aminotransferase: gabT (B6N23_05000).
3. Succinate semialdehyde => Succinate. Succinate semialdehyde + NAD+ + H2O <=> Succinate + NADH + H+ (R00713, EC 1.2.1.16). Catalysed by succinate-semialdehyde dehydrogenase / glutarate-semialdehyde dehydrogenase: B6N23_13300. Alternatively: Succinate semialdehyde + NADP+ + H2O <=> Succinate + NADPH + H+ (R00714, EC 1.2.1.16, 1.2.1.79). Catalysed by succinate-semialdehyde dehydrogenase / glutarate-semialdehyde dehydrogenase: B6N23_13300.

Reaction sequence 2 (genes listed for only part of it)
1. Acetyl-CoA <=> Acetoacetyl-CoA. 2 Acetyl-CoA <=> CoA + Acetoacetyl-CoA (R00238, EC 2.3.1.9). Catalysed by acetyl-CoA C-acetyltransferase: B6N23_06095, B6N23_09100, bktB (B6N23_11005), B6N23_16120.
2. Acetoacetyl-CoA + Acetyl-CoA => (S)-3-Hydroxy-3-methylglutaryl-CoA. Reaction R01978.
3. (S)-3-Hydroxy-3-methylglutaryl-CoA => Acetoacetate + Acetyl-CoA. (S)-3-Hydroxy-3-methylglutaryl-CoA <=> Acetyl-CoA + Acetoacetate (R01360, EC 4.1.3.4). Catalysed by hydroxymethylglutaryl-CoA lyase: B6N23_02970.
4. Acetoacetate <=> (R)-3-Hydroxybutanoate. (R)-3-Hydroxybutanoate + NAD+ <=> Acetoacetate + NADH + H+ (R01361, EC 1.1.1.30). Catalysed by 3-hydroxybutyrate dehydrogenase: B6N23_01000.
5. From the product of step 3: Acetoacetate => Acetone. Reaction R01366.

Further reactions
- Succinate <=> Fumarate. Quinone + Succinate <=> Hydroquinone + Fumarate (R02164, EC 1.3.5.1). Catalysed by succinate dehydrogenase flavoprotein subunit: sdhA (B6N23_05075); succinate dehydrogenase iron-sulfur subunit: B6N23_05070; succinate dehydrogenase cytochrome b subunit: sdhC (B6N23_05085); succinate dehydrogenase membrane anchor subunit: sdhD (B6N23_05080); succinate dehydrogenase flavoprotein subunit: frdA (B6N23_03685); succinate dehydrogenase iron-sulfur subunit: B6N23_03690; succinate dehydrogenase subunit C: B6N23_03695; succinate dehydrogenase subunit D: frdD (B6N23_03700).
- (R)-Malate <=> Pyruvate. (R)-Malate + NAD+ <=> Pyruvate + CO2 + NADH + H+ (R00215, EC 1.1.1.83). Catalysed by tartrate dehydrogenase/decarboxylase / D-malate dehydrogenase: B6N23_13485.
- Pyruvate => (S)-2-Acetolactate. (S)-2-Acetolactate + CO2 <=> 2 Pyruvate (R00226, EC 2.2.1.6). Catalysed by acetolactate synthase I/III small subunit: ilvN (B6N23_07845).
- Crotonoyl-CoA <=> (S)-3-Hydroxybutanoyl-CoA. (S)-3-Hydroxybutanoyl-CoA <=> Crotonoyl-CoA + H2O (R03026, EC 4.2.1.17). Catalysed by 3-hydroxyacyl-CoA dehydrogenase / enoyl-CoA hydratase / 3-hydroxybutyryl-CoA epimerase / enoyl-CoA isomerase: fadB (B6N23_15355).
- (S)-3-Hydroxybutanoyl-CoA <=> Acetoacetyl-CoA. (S)-3-Hydroxybutanoyl-CoA + NAD+ <=> Acetoacetyl-CoA + NADH + H+ (R01975, EC 1.1.1.35). Catalysed by 3-hydroxyacyl-CoA dehydrogenase / enoyl-CoA hydratase / 3-hydroxybutyryl-CoA epimerase / enoyl-CoA isomerase: fadB.
- (S)-3-Hydroxybutanoyl-CoA <=> (R)-3-Hydroxybutanoyl-CoA (R03276, EC 5.1.2.3). Catalysed by 3-hydroxyacyl-CoA dehydrogenase / enoyl-CoA hydratase / 3-hydroxybutyryl-CoA epimerase / enoyl-CoA isomerase: fadB.
- (R)-3-Hydroxybutanoyl-CoA <=> Acetoacetyl-CoA. (R)-3-Hydroxybutanoyl-CoA + NADP+ <=> Acetoacetyl-CoA + NADPH + H+ (R01977, EC 1.1.1.36). Catalysed by acetoacetyl-CoA reductase: phbB (B6N23_08005).
- (R)-3-Hydroxybutanoyl-CoA <=> Poly-beta-hydroxybutyrate. n (R)-3-Hydroxybutanoyl-CoA <=> Poly-beta-hydroxybutyrate + n CoA (R04254, EC 2.3.1.304). Catalysed by poly[(R)-3-hydroxyalkanoate] polymerase subunit PhaC: phaC (B6N23_14990).
- Glutaconyl-1-CoA => Crotonoyl-CoA. Glutaconyl-1-CoA <=> Crotonoyl-CoA + CO2 (R03028, EC 1.3.8.6, 7.2.4.5). Catalysed by carboxybiotin decarboxylase: B6N23_12565.

This pathway is Butanoate metabolism - Halomonas alkalicola.
KEGG pathway halw00650
Class: Metabolism > Carbohydrate metabolism
